A6HIT8
Organism: Rattus norvegicus (translated from human by orthology)
Evidence: text mining, prediction, high-throughput screens or automatic expansion of pathway diagrams; not curated as such by hand
Identifier: A6HIT8

Text-mined or predicted regulation:
1. Spi1 induces transcription of A6HIT8 [ExTRI, GEREDB; PMID 10677505, 12130514, 12958595, 20864248]
2. A6HC66 induces transcription of A6HIT8 [ExTRI; PMID 20404921]
3. A6HJ62 induces transcription of A6HIT8 [ExTRI; PMID 24394665]
4. Cebpd (CCAAT/enhancer-binding protein delta) induces transcription of A6HIT8 [ExTRI; PMID 22585560]
5. Gfi1 induces transcription of A6HIT8 [ExTRI; PMID 17596540]
6. Irf1 induces transcription of A6HIT8 [ExTRI; PMID 11716756]
7. Mxd1 induces transcription of A6HIT8 [ExTRI; PMID 18203738]
8. Prdm16 induces transcription of A6HIT8 [ExTRI; PMID 12816872]
9. Runx1 induces transcription of A6HIT8 [ExTRI; PMID 23250858]
10. Wt1 induces transcription of A6HIT8 [ExTRI; PMID 16484585]
11. Transcription factors without a cited paper, each regulates transcription of A6HIT8: A0A8I5ZMQ8, Esr1, Foxp1, Gata2, Gata3 [PAZAR, DoRothEA confidence D]; Nr3c1 [ENCODE-proximal]